Pathway: Phenylalanine, tyrosine and tryptophan biosynthesis - Croceicoccus naphthovorans
KEGG pathway cna00400
Organism: Croceicoccus naphthovorans (Prokaryotes > Bacteria > Alphaproteobacteria > Croceicoccus)
Genes are placed on KEGG's reference pathway by orthology. The organism may not use every step.
Only part of this genome's gene assignments is listed here.
Class: Metabolism > Amino acid metabolism

## Shikimate pathway, phosphoenolpyruvate + erythrose-4P => chorismate (module M00022, complete in this genome)
1. Phosphoenolpyruvate + D-Erythrose 4-phosphate => 2-Dehydro-3-deoxy-D-arabino-heptonate 7-phosphate. Phosphoenolpyruvate + D-Erythrose 4-phosphate + H2O <=> 2-Dehydro-3-deoxy-D-arabino-heptonate 7-phosphate + Orthophosphate (R01826, EC 2.5.1.54). Catalysed by 3-deoxy-7-phosphoheptulonate synthase: AB433_11935.
2. 2-Dehydro-3-deoxy-D-arabino-heptonate 7-phosphate => 3-Dehydroquinate. 2-Dehydro-3-deoxy-D-arabino-heptonate 7-phosphate <=> 3-Dehydroquinate + Orthophosphate (R03083, EC 4.2.3.4). Catalysed by 3-dehydroquinate synthase: AB433_11215.
3. 3-Dehydroquinate <=> 3-Dehydroshikimate. 3-Dehydroquinate <=> 3-Dehydroshikimate + H2O (R03084, EC 4.2.1.10). Catalysed by 3-dehydroquinate dehydratase II: AB433_04010.
4. 3-Dehydroshikimate <=> Shikimate. Shikimate + NADP+ <=> 3-Dehydroshikimate + NADPH + H+ (R02413, EC 1.1.1.25). Catalysed by shikimate dehydrogenase: AB433_16345.
5. Shikimate => Shikimate 3-phosphate. ATP + Shikimate <=> ADP + Shikimate 3-phosphate (R02412, EC 2.7.1.71). Catalysed by shikimate kinase: AB433_11210.
6. Shikimate 3-phosphate <=> 5-O-(1-Carboxyvinyl)-3-phosphoshikimate. Phosphoenolpyruvate + Shikimate 3-phosphate <=> Orthophosphate + 5-O-(1-Carboxyvinyl)-3-phosphoshikimate (R03460, EC 2.5.1.19). Catalysed by 3-phosphoshikimate 1-carboxyvinyltransferase: AB433_06340.
7. 5-O-(1-Carboxyvinyl)-3-phosphoshikimate => Chorismate. 5-O-(1-Carboxyvinyl)-3-phosphoshikimate <=> Chorismate + Orthophosphate (R01714, EC 4.2.3.5). Catalysed by chorismate synthase: AB433_02125.

## Tryptophan biosynthesis, chorismate => tryptophan (module M00023, complete in this genome)
1. Chorismate => Anthranilate. Chorismate + Ammonia <=> Anthranilate + Pyruvate + H2O (R00985, EC 4.1.3.27). Catalysed by anthranilate synthase component I: AB433_08225; anthranilate synthase component II: AB433_08215. Alternatively: Chorismate + L-Glutamine <=> Anthranilate + Pyruvate + L-Glutamate (R00986, EC 4.1.3.27). Catalysed by anthranilate synthase component I: AB433_08225; anthranilate synthase component II: AB433_08215.
2. Anthranilate <=> N-(5-Phospho-D-ribosyl)anthranilate. N-(5-Phospho-D-ribosyl)anthranilate + Diphosphate <=> Anthranilate + 5-Phospho-alpha-D-ribose 1-diphosphate (R01073, EC 2.4.2.18). Catalysed by anthranilate phosphoribosyltransferase: AB433_08210.
3. N-(5-Phospho-D-ribosyl)anthranilate <=> 1-(2-Carboxyphenylamino)-1-deoxy-D-ribulose 5-phosphate (R03509, EC 5.3.1.24). Catalysed by phosphoribosylanthranilate isomerase: AB433_06225.
4. 1-(2-Carboxyphenylamino)-1-deoxy-D-ribulose 5-phosphate <=> Indoleglycerol phosphate. 1-(2-Carboxyphenylamino)-1-deoxy-D-ribulose 5-phosphate <=> Indoleglycerol phosphate + CO2 + H2O (R03508, EC 4.1.1.48). Catalysed by indole-3-glycerol phosphate synthase: AB433_08205.
5. Indoleglycerol phosphate <=> L-Tryptophan. L-Serine + Indoleglycerol phosphate <=> L-Tryptophan + D-Glyceraldehyde 3-phosphate + H2O (R02722, EC 4.2.1.20). Catalysed by tryptophan synthase alpha chain: trpA (AB433_06215); tryptophan synthase beta chain: AB433_06220.

## Phenylalanine biosynthesis, chorismate => phenylpyruvate => phenylalanine (module M00024, complete in this genome)
1. Chorismate <=> Prephenate (R01715, EC 5.4.99.5). Catalysed by chorismate mutase: AB433_12720.
2. Prephenate => Phenylpyruvate. Prephenate <=> Phenylpyruvate + H2O + CO2 (R01373, EC 4.2.1.51). Catalysed by prephenate dehydratase: AB433_16620.
3. Phenylpyruvate <=> L-Phenylalanine. L-Phenylalanine + 2-Oxoglutarate <=> Phenylpyruvate + L-Glutamate (R00694, EC 2.6.1.1, 2.6.1.57, 2.6.1.9). Catalysed by aspartate aminotransferase: AB433_16760; histidinol-phosphate aminotransferase: AB433_14505; aromatic-amino-acid transaminase: AB433_00500.

## Tyrosine biosynthesis, chorismate => arogenate => tyrosine (module M00040, complete in this genome)
1. Chorismate <=> Prephenate. Reaction R01715 (AB433_12720), as in step 1 of module M00024.
2. Prephenate => L-Arogenate. Oxaloacetate + L-Arogenate <=> L-Aspartate + Prephenate (R01731, EC 2.6.1.57). Catalysed by aromatic-amino-acid transaminase: AB433_00500.
3. L-Arogenate => L-Tyrosine. L-Arogenate + NAD+ <=> L-Tyrosine + CO2 + NADH + H+ (R00732, EC 1.3.1.43). Catalysed by cyclohexadieny/prephenate dehydrogenase: AB433_14500.

## Tyrosine biosynthesis, chorismate => HPP => tyrosine (module M00025, partly present)
1. Chorismate <=> Prephenate. Reaction R01715 (AB433_12720), as in step 1 of module M00024.
2. Prephenate <=> 3-(4-Hydroxyphenyl)pyruvate. Prephenate + NAD+ <=> 3-(4-Hydroxyphenyl)pyruvate + CO2 + NADH + H+ (R01728, EC 1.3.1.12). Catalysed by cyclohexadieny/prephenate dehydrogenase: AB433_14500.
3. 3-(4-Hydroxyphenyl)pyruvate <=> L-Tyrosine. L-Tyrosine + 2-Oxoglutarate <=> 3-(4-Hydroxyphenyl)pyruvate + L-Glutamate (R00734, EC 2.6.1.1, 2.6.1.57, 2.6.1.9). Catalysed by aspartate aminotransferase: AB433_16760; histidinol-phosphate aminotransferase: AB433_14505; aromatic-amino-acid transaminase: AB433_00500.

## Further reactions
* L-Arogenate => L-Phenylalanine. L-Arogenate <=> L-Phenylalanine + H2O + CO2 (R00691, EC 4.2.1.51). Catalysed by prephenate dehydratase: AB433_16620.
* Indoleglycerol phosphate <=> Indole. Indoleglycerol phosphate <=> Indole + D-Glyceraldehyde 3-phosphate (R02340, EC 4.2.1.20). Catalysed by tryptophan synthase alpha chain: trpA; tryptophan synthase beta chain: AB433_06220.
* Indole => L-Tryptophan. L-Serine + Indole <=> L-Tryptophan + H2O (R00674, EC 4.2.1.20). Catalysed by tryptophan synthase alpha chain: trpA; tryptophan synthase beta chain: AB433_06220.
* L-Phenylalanine => L-Tyrosine. Tetrahydrobiopterin + L-Phenylalanine + Oxygen <=> Dihydrobiopterin + L-Tyrosine + H2O (R01795, EC 1.14.16.1). Catalysed by phenylalanine-4-hydroxylase: AB433_12805.

## Modules complete in this genome
* Shikimate pathway, phosphoenolpyruvate + erythrose-4P => chorismate (M00022)
* Tryptophan biosynthesis, chorismate => tryptophan (M00023)
* Phenylalanine biosynthesis, chorismate => phenylpyruvate => phenylalanine (M00024)
* Tyrosine biosynthesis, chorismate => arogenate => tyrosine (M00040)
